Regulon: OMERI08G18580 targets
Species: Oryza meridionalis
Database: PlantRegMap
Method: promoter scan with the factor's binding motif, no further support

Genes with the motif in their promoter (357):
OMERI02G05100, OMERI08G12250, OMERI01G11120, OMERI07G23670, OMERI09G10290, OMERI03G32630, OMERI03G33330, OMERI04G01410, TRNA_282, NCRNA_377, OMERI09G07450, OMERI05G22200, OMERI03G31740, OMERI05G03940, OMERI05G10710, OMERI06G01140, OMERI05G02380, OMERI01G27610, OMERI09G14750, OMERI03G37290, OMERI10G10950, OMERI02G09310, OMERI08G01790, OMERI01G25540, OMERI04G00770,
OMERI04G15360, OMERI02G25450, OMERI01G37680, OMERI06G06150, OMERI03G29160, OMERI11G16480, OMERI09G14870, OMERI03G22790, OMERI02G20630, OMERI01G27370, OMERI03G24820, OMERI07G01710, OMERI09G14440, NCRNA_1001, OMERI11G03260, OMERI07G15530, OMERI06G17600, OMERI09G06930, OMERI02G05650, OMERI02G25710, OMERI01G11660, OMERI11G16450, OMERI03G19040, OMERI07G20350, OMERI04G01060,
OMERI03G10430, OMERI03G21660, OMERI12G03540, OMERI01G00390, OMERI01G31310, OMERI01G03930, OMERI03G16830, OMERI03G03660, OMERI07G17440, OMERI01G39460, OMERI02G09850, OMERI11G03820, OMERI03G16760, OMERI01G07230, OMERI07G15680, OMERI09G05450, OMERI01G31740, OMERI11G14070, OMERI02G13060, OMERI10G13080, OMERI01G41560, OMERI05G00790, OMERI01G03630, OMERI01G31280, OMERI06G11930,
NCRNA_837, OMERI05G10280, OMERI06G23430, OMERI06G26760, OMERI03G27670, OMERI02G29500, OMERI02G33180, OMERI01G37880, OMERI11G06860, OMERI01G35830, OMERI06G10590, OMERI04G13870, OMERI01G27930, OMERI03G14150, OMERI08G15720, OMERI03G22590, OMERI05G11050, OMERI08G15130, OMERI08G06780, OMERI11G16310, OMERI03G03710, OMERI09G12290, OMERI06G19660, OMERI04G23600, OMERI08G14360,
OMERI03G07540, OMERI02G16980, OMERI01G41550, OMERI05G14920, OMERI03G25530, OMERI05G23900, OMERI11G06340, NCRNA_744, OMERI05G22550, NCRNA_468, OMERI05G00220, OMERI11G12350, OMERI10G12350, OMERI02G12620, OMERI12G06840, NCRNA_946, OMERI11G07460, OMERI04G22130, OMERI05G03980, OMERI09G00140, OMERI05G18200, OMERI05G02320, OMERI03G09150, OMERI11G18980, OMERI03G14220,
OMERI01G31050, OMERI07G23010, OMERI12G02720, TRNA_328, OMERI01G32980, OMERI01G25550, OMERI01G13600, OMERI03G12650, PFP-BETA, OMERI12G09160, OMERI12G01230, OMERI03G03030, OMERI12G10190, OMERI03G17990, OMERI06G23620, OMERI01G03620, OMERI04G17850, OMERI01G26060, OMERI05G14790, OMERI01G25490, OMERI06G04270, OMERI04G16670, OMERI02G22820, OMERI07G02160, OMERI04G21880,
OMERI05G13210, OMERI01G23750, OMERI05G08810, OMERI09G02180, OMERI07G01040, OMERI10G10480, OMERI01G29940, OMERI08G07920, OMERI06G07470, OMERI04G22360, OMERI01G35260, OMERI03G05050, OMERI02G14480, OMERI03G06840, OMERI02G10880, OMERI03G28390, OMERI03G34700, OMERI11G05150, OMERI03G16820, OMERI01G39320, OMERI02G31620, OMERI03G33830, OMERI10G12030, OMERI01G23160, NCRNA_1278,
OMERI07G00920, OMERI07G13500, OMERI10G15180, OMERI02G15520, OMERI09G09020, OMERI03G36090, OMERI09G01120, OMERI09G01100, OMERI11G10040, OMERI01G22530, OMERI05G01220, OMERI04G19780, OMERI08G18500, OMERI02G17780, OMERI05G03540, OMERI10G03700, OMERI04G24720, OMERI01G26360, OMERI05G13030, OMERI02G29800, OMERI09G06520, OMERI04G20690, NCRNA_985, OMERI01G38420, OMERI01G26350,
OMERI03G18010, OMERI10G14970, OMERI06G06050, OMERI05G18930, OMERI11G17510, OMERI08G14370, OMERI10G10880, OMERI02G35540, OMERI11G01970, OMERI07G07890, OMERI01G33210, OMERI03G35840, OMERI08G13490, OMERI01G31690, OMERI01G24890, OMERI03G00080, OMERI04G23700, NCRNA_307, OMERI07G03100, OMERI06G19490, OMERI06G12820, OMERI01G10000, OMERI06G10450, OMERI03G17320, OMERI03G34310,
OMERI02G02030, OMERI09G09910, OMERI02G19600, OMERI05G17360, OMERI09G05090, OMERI10G11670, OMERI06G02210, OMERI05G16190, OMERI03G37650, OMERI02G17660, OMERI03G33880, NCRNA_355, OMERI02G23200, NCRNA_1674, OMERI01G40610, OMERI06G08130, OMERI09G09000, OMERI02G22760, OMERI03G31060, OMERI06G26960, NCRNA_1156, OMERI04G14700, OMERI03G30510, OMERI01G20720, OMERI05G22250,
OMERI01G32790, OMERI07G08820, OMERI05G17710, OMERI02G23970, OMERI03G24870, OMERI02G32510, OMERI06G18120, NCRNA_2027, OMERI01G20530, OMERI07G17300, OMERI08G13480, OMERI05G08590, OMERI02G26460, OMERI04G22120, OMERI06G14810, OMERI02G08730, OMERI04G12770, OMERI04G20710, OMERI03G27920, OMERI11G01100, OMERI01G23020, OMERI12G10810, OMERI04G15110, OMERI01G23270, TRNA_44,
OMERI01G22040, OMERI06G27450, OMERI10G13360, OMERI04G26030, OMERI03G29120, RBCS, OMERI07G02280, OMERI09G07490, OMERI01G31170, OMERI03G13480, OMERI09G04910, OMERI06G19930, OMERI04G12160, OMERI09G12560, OMERI01G17260, OMERI03G33340, OMERI03G05710, TRNA_283, OMERI10G06520, OMERI01G10180, OMERI04G13900, OMERI04G20300, OMERI02G32190, OMERI03G11360, OMERI08G12460,
OMERI02G11040, OMERI01G10440, OMERI02G32170, OMERI04G15280, OMERI06G02390, OMERI06G23230, OMERI12G02260, OMERI02G09430, OMERI04G00760, OMERI03G19960, OMERI01G26160, OMERI05G07200, OMERI08G04100, OMERI01G16360, OMERI10G06550, OMERI03G19990, OMERI03G00840, OMERI11G05310, OMERI06G14360, NCRNA_6965, OMERI02G35430, NCRNA_316, OMERI03G20340, OMERI03G27900, OMERI02G11750,
OMERI06G19610, OMERI05G02600, OMERI12G13320, OMERI03G05750, OMERI04G01180, OMERI07G23230, OMERI05G12760, OMERI02G22810, OMERI09G06200, TRNA_482, OMERI03G14540, OMERI03G11710, OMERI01G03810, OMERI03G28610, OMERI04G10670, NCRNA_1357, OMERI07G19550, OMERI03G32590, OMERI03G31040, OMERI01G23170, OMERI03G33430, OMERI02G29150, OMERI02G22770, TRNA_518, OMERI02G27700,
OMERI02G22130, OMERI05G11080, OMERI06G05990, OMERI01G14240, OMERI04G11740, OMERI01G41210, OMERI02G26750
